Phospholipid metabolism in Hyalella azteca

Class: Lipid metabolism. Proteins placed by automatic annotation (unreviewed entries).

Other members. Genes: LOC108673513 (A0A8B7NT10)
